N-acetylneuraminate degradation in Chitinophaga skermanii

Class: Amino-sugar metabolism. Proteins placed by automatic annotation (unreviewed entries).

Sub-pathway: D-fructose 6-phosphate from N-acetylneuraminate
Step 5 of 5: glucosamine-6-phosphate deaminase (EC 3.5.99.6). Genes: nagB (LX64_04506, A0A327Q4D9)
  alpha-D-glucosamine 6-phosphate + H2O = beta-D-fructose 6-phosphate + NH4(+) [RHEA:12172]
